Type IV secretion system in Isosphaera pallida ATCC 43644

Genome GCF_000186345.1 (Planctomycetota); 1 of 18 orthologous groups present.

- TraF, Type IV secretion/DNA transfer system protease TraF (COG4959): ISOP_RS03905 (WP_168155830.1, 645 aa)
Not found in this genome: VirB1 (COG6031), VirB2 (COG3838), VirB3 (COG3702), VirB4 (COG3451), VirB5 (COG6032), VirB6 (COG3704), VirB7 (COG6033), VirB8 (COG3736), VirB9 (COG3504), VirB10 (COG2948), VirB11 (COG0630), VirD2 (COG3843), VirD4 (COG3505), VirJ (COG3946), TrbD (COG5268), TrbF (COG3701), TrbL (COG3846)
